A KEGG organism pathway
Organism: Giardia lamblia (Eukaryotes > Protists > Metamonada > Diplomonads)
The steps and any description are KEGG's general ones. This genome's genes are matched to them by orthology.
Only part of this genome's gene assignments is listed here.

Reactions:
  Riboflavin => FMN. ATP + Riboflavin <=> ADP + FMN (R00549, EC 2.7.1.26). Catalysed by riboflavin kinase: GL50803_009698.
  FMN => FAD. ATP + FMN <=> Diphosphate + FAD (R00161, EC 2.7.7.2). Catalysed by FAD synthetase: GL50803_0016269.
  FMN => Riboflavin. FMN + H2O <=> Riboflavin + Orthophosphate (R00548, EC 3.1.3.2). Catalysed by lysosomal acid phosphatase: GL50803_007556.

The pathway described above: Riboflavin metabolism - Giardia lamblia
KEGG pathway gla00740
Class: Metabolism > Metabolism of cofactors and vitamins
